EMBL GEMs Mizugakiibacter sediminis skMP5: Transport, Outer Membrane Porin
Organism: Mizugakiibacter sediminis skMP5
69 reactions and 3 genes.
The model file names no subsystems; reactions are grouped by the subsystem or pathway that their identifiers have in BiGG, VMH, KEGG or MetaCyc, so a group may be only a fragment of its pathway.

1. 23cAMP transport via diffusion (extracellular to periplasm)
   2',3'-Cyclic AMP [extracellular space] ⇌ 2',3'-Cyclic AMP [periplasm]

2. 23cCMP transport via diffusion (extracellular to periplasm)
   2',3'-Cyclic CMP [extracellular space] ⇌ 2',3'-Cyclic CMP [periplasm]

3. 23cGMP transport via diffusion (extracellular to periplasm)
   2',3'-Cyclic GMP [extracellular space] ⇌ 2',3'-Cyclic GMP [periplasm]

4. 23cUMP transport via diffusion (extracellular to periplasm)
   2',3'-Cyclic UMP [extracellular space] ⇌ 2',3'-Cyclic UMP [periplasm]

5. LalaDgluMdap (tripeptide) transport via diffusion (extracellular to periplasm)
   L-alanine-D-glutamate-meso-2,6-diaminoheptanedioate [extracellular space] ⇌ L-alanine-D-glutamate-meso-2,6-diaminoheptanedioate [periplasm]

6. Acetate transport via diffusion (extracellular to periplasm)
   Acetate [extracellular space] ⇌ Acetate [periplasm]
   Genes: WP_062535149.1 or WP_062537506.1

7. D-alanyl-D-alanine (DalaDala) transport via diffusion (extracellular to periplasm)
   D-Alanyl-D-alanine [extracellular space] ⇌ D-Alanyl-D-alanine [periplasm]

8. GlcNAc-anhMurNAc transport via diffusion (extracellular to periplasm)
   N-Acetyl-D-glucosamine(anhydrous)N-Acetylmuramic acid [extracellular space] ⇌ N-Acetyl-D-glucosamine(anhydrous)N-Acetylmuramic acid [periplasm]

9. L-asparagine transport via diffusion (extracellular to periplasm)
   L-Asparagine [extracellular space] ⇌ L-Asparagine [periplasm]

10. Arsenite transport via diffusion (extracellular to periplasm)
   Arsenite [extracellular space] ⇌ Arsenite [periplasm]

11. Butyrate transport via diffusion (extracellular to periplasm)
   Butyrate (n-C4:0) [extracellular space] ⇌ Butyrate (n-C4:0) [periplasm]
   Genes: WP_062535149.1 or WP_062537506.1

12. Calcium (Ca+2) transport via diffusion (extracellular to periplasm), EC 3.6.3.8
   Calcium [extracellular space] ⇌ Calcium [periplasm]
   Genes: WP_062535149.1 or WP_062537506.1

13. Cadmium (Cd+2) transport via diffusion (extracellular to periplasm)
   Cadmium [extracellular space] ⇌ Cadmium [periplasm]
   Genes: WP_062535149.1 or WP_062537506.1

14. Chloride (Cl-1) transport via diffusion (extracellular to periplasm)
   Chloride [extracellular space] ⇌ Chloride [periplasm]
   Genes: WP_062535149.1 or WP_062537506.1

15. Chloramphenicol transport via diffusion (extracellular to periplasm)
   Chloramphenicol [extracellular space] ⇌ Chloramphenicol [periplasm]

16. CO2 transport via diffusion (extracellular to periplasm)
   CO2 [extracellular space] ⇌ CO2 [periplasm]
   Genes: WP_062535149.1 or WP_062537506.1

17. Cobalt (Co+2) transport via diffusion (extracellular to periplasm)
   Co2+ [extracellular space] ⇌ Co2+ [periplasm]
   Genes: WP_062535149.1 or WP_062537506.1

18. Copper (Cu+2) transport via diffusion (extracellular to periplasm)
   Cu2+ [extracellular space] ⇌ Cu2+ [periplasm]
   Genes: WP_062535149.1 or WP_062537506.1

19. Copper (Cu+1) transport via diffusion (extracellular to periplasm)
   Cu+ [extracellular space] ⇌ Cu+ [periplasm]
   Genes: WP_062535149.1 or WP_062537506.1

20. L-cysteine transport via diffusion (extracellular to periplasm)
   L-Cysteine [extracellular space] ⇌ L-Cysteine [periplasm]

21. D-Alanine transport via diffusion (extracellular to periplasm)
   D-Alanine [extracellular space] ⇌ D-Alanine [periplasm]

22. Decanoate transport via diffusion (extracellular to periplasm)
   Decanoate (n-C10:0) [extracellular space] ⇌ Decanoate (n-C10:0) [periplasm]

23. Deoxyguanosine transport via diffusion (extracellular to periplasm)
   Deoxyguanosine [extracellular space] ⇌ Deoxyguanosine [periplasm]

24. Deoxyinosine transport via diffusion (extracellular to periplasm)
   Deoxyinosine [extracellular space] ⇌ Deoxyinosine [periplasm]

25. Doxorubicin transport via diffusion (extracellular to periplasm)
   Doxorubicin [extracellular space] ⇌ Doxorubicin [periplasm]

26. Ethanolamine transport via diffusion (extracellular)
   Ethanolamine [extracellular space] ⇌ Ethanolamine [periplasm]

27. Ethanol transport via diffusion (extracellular to periplasm)
   Ethanol [extracellular space] ⇌ Ethanol [periplasm]
   Genes: WP_062535149.1 or WP_062537506.1

28. Iron (II) transport via diffusion (extracellular to periplasm)
   Fe2+ [extracellular space] ⇌ Fe2+ [periplasm]
   Genes: WP_062535149.1 or WP_062537506.1

29. Iron (III) transport via diffusion (extracellular to periplasm)
   Fe3+ [extracellular space] ⇌ Fe3+ [periplasm]
   Genes: WP_062535149.1 or WP_062537506.1

30. Formate transport via diffusion (extracellular to periplasm)
   Formate [extracellular space] ⇌ Formate [periplasm]
   Genes: WP_062535149.1 or WP_062537506.1

31. Fusidic acid transport via diffusion (extracellular to periplasm)
   Fusidic acid [extracellular space] ⇌ Fusidic acid [periplasm]

32. Glycero-3-phosphocholine transport via diffusion (extracellular to periplasm)
   Sn-Glycero-3-phosphocholine [extracellular space] ⇌ Sn-Glycero-3-phosphocholine [periplasm]

33. Beta D-galactose transport via diffusion (extracellular to periplasm)
   Beta D-Galactose [extracellular space] ⇌ Beta D-Galactose [periplasm]

34. D-galacturonate transport via diffusion (extracellular to periplasm)
   D-Galacturonate [extracellular space] ⇌ D-Galacturonate [periplasm]
   Genes: WP_062535149.1 or WP_062537506.1

35. D-gluconate transport via diffusion (extracellular to periplasm)
   D-Gluconate [extracellular space] ⇌ D-Gluconate [periplasm]

36. Glucose transport via diffusion (extracellular to periplasm)
   D-Glucose [extracellular space] ⇌ D-Glucose [periplasm]

37. D-glucuronat transport via diffusion (extracellular to periplasm)
   D-Glucuronate [extracellular space] ⇌ D-Glucuronate [periplasm]
   Genes: WP_062535149.1 or WP_062537506.1

38. Glycerol transport via diffusion (extracellular to periplasm)
   Glycerol [extracellular space] ⇌ Glycerol [periplasm]
   Genes: WP_062535149.1 or WP_062537506.1

39. Glutathione transport via diffusion (extracellular to periplasm)
   Reduced glutathione [extracellular space] ⇌ Reduced glutathione [periplasm]

40. H2O transport via diffusion (extracellular to periplasm)
   H2O [extracellular space] ⇌ H2O [periplasm]
   Genes: WP_062534489.1 or WP_062535149.1 or WP_062537506.1 (can also be spontaneous)

41. Hydrogen transport via diffusion (extracellular to periplasm)
   H2 [extracellular space] ⇌ H2 [periplasm]
   Genes: WP_062535149.1 or WP_062537506.1

42. L-homoserine transport via diffusion (extracellular to periplasm)
   L-Homoserine [extracellular space] ⇌ L-Homoserine [periplasm]

43. Proton transport via diffusion (extracellular to periplasm)
   H+ [extracellular space] ⇌ H+ [periplasm]
   Genes: WP_062535149.1 or WP_062537506.1

44. Hypoxanthine transport via diffusion (extracellular to periplasm)
   Hypoxanthine [extracellular space] ⇌ Hypoxanthine [periplasm]
   Genes: WP_062535149.1 or WP_062537506.1

45. L-isoleucine transport via diffusion (extracellular to periplasm)
   L-Isoleucine [extracellular space] ⇌ L-Isoleucine [periplasm]
   Genes: WP_062535149.1 or WP_062537506.1

46. Potassium transport via diffusion (extracellular to periplasm)
   Potassium [extracellular space] ⇌ Potassium [periplasm]
   Genes: WP_062535149.1 or WP_062537506.1

47. L-leucine transport via diffusion (extracellular to periplasm)
   L-Leucine [extracellular space] ⇌ L-Leucine [periplasm]
   Genes: WP_062535149.1 or WP_062537506.1

48. L-lysine transport via diffusion (extracellular to periplasm)
   L-Lysine [extracellular space] ⇌ L-Lysine [periplasm]
   Genes: WP_062535149.1 or WP_062537506.1

49. Methanol transport via diffusion (extracellular to periplasm)
   Methanol [extracellular space] ⇌ Methanol [periplasm]
   Genes: WP_062535149.1 or WP_062537506.1

50. Magnesium (Mg+2) transport via diffusion (extracellular to periplasm)
   Magnesium [extracellular space] ⇌ Magnesium [periplasm]
   Genes: WP_062535149.1 or WP_062537506.1

51. Minocycline transport via diffusion (extracellular to periplasm)
   Minocycline [extracellular space] ⇌ Minocycline [periplasm]

52. Manganese (Mn+2) transport via diffusion (extracellular to periplasm)
   Mn2+ [extracellular space] ⇌ Mn2+ [periplasm]
   Genes: WP_062535149.1 or WP_062537506.1

53. Molybdate transport via diffusion (extracellular to periplasm)
   Molybdate [extracellular space] ⇌ Molybdate [periplasm]
   Genes: WP_062535149.1 or WP_062537506.1

54. Nitrious oxide transport via diffusion (extracellular to periplasm)
   Nitrous oxide [extracellular space] ⇌ Nitrous oxide [periplasm]

55. Sodium transport via diffusion (extracellular to periplasm)
   Sodium [extracellular space] ⇌ Sodium [periplasm]
   Genes: WP_062535149.1 or WP_062537506.1

56. Ammonia transport via diffusion (extracellular to periplasm)
   Ammonium [extracellular space] ⇌ Ammonium [periplasm]
   Genes: WP_062535149.1 or WP_062537506.1 (can also be spontaneous)

57. Nickel transport via diffusion (extracellular to periplasm)
   Nickel [extracellular space] ⇌ Nickel [periplasm]
   Genes: WP_062535149.1 or WP_062537506.1

58. Nitrite transport via diffusion (extracellular to periplasm)
   Nitrite [extracellular space] ⇌ Nitrite [periplasm]
   Genes: WP_062535149.1 or WP_062537506.1

59. Nitrate transport via diffusion (extracellular to periplasm)
   Nitrate [extracellular space] ⇌ Nitrate [periplasm]
   Genes: WP_062535149.1 or WP_062537506.1

60. Octanoate transport via diffusion (extracellular to periplasm)
   Octanoate (n-C8:0) [extracellular space] ⇌ Octanoate (n-C8:0) [periplasm]

61. Phosphate transport via diffusion (extracellular to periplasm)
   Phosphate [extracellular space] ⇌ Phosphate [periplasm]
   Genes: WP_062535149.1 or WP_062537506.1

62. Propionate transport via diffusion
   Propionate (n-C3:0) [extracellular space] ⇌ Propionate (n-C3:0) [periplasm]
   Genes: WP_062535149.1 or WP_062537506.1

63. L-Prolinylglycine transport via diffusion (extracellular to periplasm)
   L-Prolinylglycine [extracellular space] ⇌ L-Prolinylglycine [periplasm]

64. Pyruvate transport via diffusion (extracellular to periplasm)
   Pyruvate [extracellular space] ⇌ Pyruvate [periplasm]
   Genes: WP_062535149.1 or WP_062537506.1

65. Sulfate transport via diffusion (extracellular to periplasm)
   Sulfate [extracellular space] ⇌ Sulfate [periplasm]
   Genes: WP_062535149.1 or WP_062537506.1

66. D-tartrate transport via diffusion (extracellular to periplasm)
   D-tartrate [extracellular space] ⇌ D-tartrate [periplasm]

67. Tetracycline transport via diffusion (extracellular to periplasm)
   Tetracycline [extracellular space] ⇌ Tetracycline [periplasm]

68. L-valine transport via diffusion (extracellular to periplasm)
   L-Valine [extracellular space] ⇌ L-Valine [periplasm]
   Genes: WP_062535149.1 or WP_062537506.1

69. Zinc (Zn+2) transport via diffusion (extracellular to periplasm)
   Zinc [extracellular space] ⇌ Zinc [periplasm]
   Genes: WP_062535149.1 or WP_062537506.1

Genes: WP_062535149.1, WP_062537506.1, WP_062534489.1